Reactions with no subsystem in Bacillus coahuilensis m4 4
Subsystem of EMBL GEMs Bacillus coahuilensis m4 4, a genome-scale metabolic model of Bacillus coahuilensis m4 4. It holds 14 reactions and 11 genes.

reaction | equation | compartment | EC | gene rule | PMID
Cystathionine b synthase | L-Homocysteine + L-Serine -> H2O + L Cystathionine | cytosol | - | WP_010173846.1 | -
Cystathionine g lyase | H2O + L Cystathionine -> 2-Oxobutanoate + L-Cysteine + Ammonium | cytosol | - | WP_010173847.1 | -
SCYSSL | 2 Reduced glutathione + S-Sulfo-L-cysteine <-> L-Cysteine + Oxidized glutathione + H+ + Sulfite | cytosol | - | - | -
Biomass reaction | 0.000215957 10-Formyltetrahydrofolate + 0.497466 L-Alanine + 0.000215957 S-Adenosyl-L-methionine + 0.286451 L-Arginine + 0.233442 L-Asparagine + 0.233442 L-Aspartate + 52.4155 ATP + 0.00504062 Calcium + 0.00504062 Chloride + 0.000557809 Coenzyme A + 9.68419e-05 Co2+ + 0.129292 CTP + 0.000686609 Cu2+ + 0.0886878 L-Cysteine + 0.0253397 DATP + 0.0261638 DCTP + 0.0261638 DGTP + 0.0253397 DTTP + 0.000215957 Flavin adenine dinucleotide oxidized + 0.00650293 Fe2+ + 0.00756142 Fe3+ + 0.254849 L-Glutamine + 0.254849 L-Glutamate + 0.59329 Glycine + 0.208303 GTP + 47.0666 H2O + 0.0917461 L-Histidine + 0.281354 L-Isoleucine + 0.189029 Potassium + 0.436303 L-Leucine + 0.332324 L-Lysine + 0.148832 L-Methionine + 0.00840103 Magnesium + 0.000215957 5,10-Methylenetetrahydrofolate + 0.000669178 Mn2+ + 9.68419e-05 Menaquinol 8 + 0.00177318 Nicotinamide adenine dinucleotide + 0.000432883 Nicotinamide adenine dinucleotide phosphate + 0.179414 L-Phenylalanine + 0.214074 L-Proline + 0.000215957 Pyridoxal 5'-phosphate + 0.000215957 Riboflavin + 0.208977 L-Serine + 0.004201 Sulfate + 0.000215957 5,6,7,8-Tetrahydrofolate + 0.000215957 Thiamine diphosphate + 0.245675 L-Threonine + 0.0550478 L-Tryptophan + 0.133541 L-Tyrosine + 0.0968419 Undecaprenyl-diphospho-N-acetylmuramoyl-(N-acetylglucosamine)-L-ala-D-glu-meso-2,6-diaminopimeloyl-D-ala-D-ala + 0.139553 UTP + 0.409798 L-Valine + 0.000330231 Zinc -> 52.2462 ADP + 52.2462 H+ + 52.242 Phosphate + 0.749462 Diphosphate | cytosol | - | - | -
3 hydroxyacyl CoA dehydratase  3 hydroxydodecanoyl CoA | (S)-3-Hydroxydodecanoyl-CoA <-> H2O + Trans Dodec 2 enoyl CoA | cytosol | - | WP_010171441.1 or WP_010174169.1 | -
Glutathione peroxidase | Oxidized glutathione + 2 H2O <-> 2 Reduced glutathione + Hydrogen peroxide | extracellular space | - | WP_010169492.1 | -
3 hydroxyacyl CoA dehydrogenase  acetoacetyl CoA | Acetoacetyl-CoA + H+ + Nicotinamide adenine dinucleotide - reduced <-> Nicotinamide adenine dinucleotide + S 3 Hydroxybutyryl CoA | cytosol | - | WP_010175360.1 or WP_010175737.1 | -
3 hydroxyacyl CoA dehydratase  3 hydroxybutanoyl CoA | S 3 Hydroxybutyryl CoA <-> Crotonoyl-CoA + H2O | cytosol | - | WP_010171441.1 or WP_010174169.1 | -
2-hydroxyhepta-2,4-diene-1,7-dioate isomerase | 2-Hydroxyhepta-2-4-dienedioate <-> 2-Oxohept-3-ene-1,7-dioate | cytosol | - | - | -
IMP cyclohydrolase | 5-Formamido-1-(5-phospho-D-ribosyl)imidazole-4-carboxamide -> H2O + IMP | cytosol | 3.5.4.10 | WP_029326697.1 | -
3-ketoacyl-CoA thiolase | 3-Oxooctanoyl-CoA + Coenzyme A -> Acetyl-CoA + Hexanoyl-CoA (n-C6:0CoA) | cytosol | 2.3.1.9 | - | -
Nicotinate phosphoribosyltransferase | Nicotinate D-ribonucleotide + Diphosphate <-> H+ + Nicotinate + 5-Phospho-alpha-D-ribose 1-diphosphate | cytosol | - | WP_010174601.1 | -
Phosphoglycerate kinase | 3-Phospho-D-glyceroyl phosphate + ADP <-> 3-Phospho-D-glycerate + ATP | cytosol | - | WP_010175279.1 | -
Phosphoglycerate mutase | 3-Phospho-D-glycerate <-> D-Glycerate 2-phosphate | cytosol | 5.4.2.12 | WP_010175281.1 | -